Proteasomal Pup-dependent pathway in Streptomyces bungoensis

Class: Protein degradation. Proteins placed by automatic annotation (unreviewed entries).

Other members. Genes: pafA (AQJ66_15340, A0A117RDK8), pup (AQJ66_15375, A0A117RDN2), prcA (AQJ66_15365, A0A124I3V4), prcB (AQJ66_15370, A0A124I3W0)
